TNIP3: predicted functional interactions
Reactome functional interaction network. Organism: Homo sapiens.

TNIP3 has a predicted functional interaction (classifier score) with TCEANC (0.89).